L-methionine biosynthesis via de novo pathway in Mycobacterium celatum

Class: Amino-acid biosynthesis. Proteins placed by automatic annotation (unreviewed entries).

Sub-pathway: L-homocysteine from O-succinyl-L-homoserine
Step 1 of 1. Genes: metZ (AWB95_18330, A0A1X1RLU9)
  O-succinyl-L-homoserine + hydrogen sulfide = L-homocysteine + succinate [RHEA:27826]

Sub-pathway: L-homoserine from L-aspartate
Step 1 of 3: aspartate kinase (EC 2.7.2.4). Genes: AWB95_19695 (A0A1X1RKJ5)
  L-aspartate + ATP = 4-phospho-L-aspartate + ADP [RHEA:23776]
Step 2 of 3: aspartate-semialdehyde dehydrogenase (EC 1.2.1.11). Genes: asd (AWB95_19690, A0A1X1RKI9)
  L-aspartate 4-semialdehyde + phosphate + NADP(+) = 4-phospho-L-aspartate + NADPH + H(+) [RHEA:24284]
Step 3 of 3: homoserine dehydrogenase (EC 1.1.1.3). Genes: AWB95_07070 (A0A1X1RTJ7)
  L-homoserine + NAD(+) = L-aspartate 4-semialdehyde + NADH + H(+) [RHEA:15757]
  L-homoserine + NADP(+) = L-aspartate 4-semialdehyde + NADPH + H(+) [RHEA:15761]

Sub-pathway: L-methionine from L-homocysteine (MetE route)
Step 1 of 1: 5-methyltetrahydropteroyltriglutamate--homocysteine S-methyltransferase (EC 2.1.1.14). Genes: metE (AWB95_22375, A0A1X1RHP6)
  5-methyltetrahydropteroyltri-L-glutamate + L-homocysteine = tetrahydropteroyltri-L-glutamate + L-methionine [RHEA:21196]

Sub-pathway: L-methionine from L-homocysteine (MetH route)
Step 1 of 1: methionine synthase (EC 2.1.1.13). Genes: AWB95_11860 (A0A1X1RQG8)
  (6S)-5-methyl-5,6,7,8-tetrahydrofolate + L-homocysteine = (6S)-5,6,7,8-tetrahydrofolate + L-methionine [RHEA:11172]

Sub-pathway: O-acetyl-L-homoserine from L-homoserine
Step 1 of 1: homoserine O-acetyltransferase (EC 2.3.1.31). Genes: metXA (AWB95_08460, A0A1X1RSC3)
  L-homoserine + acetyl-CoA = O-acetyl-L-homoserine + CoA [RHEA:13701]
